External stimuli response > light > UV-A/blue light > PLP-mediated photoperception
Triticum dicoccoides, MapMan bin assignment (PLAZA 5.0)

Identifier: 26.1.2.4
Parent bin: External stimuli response > light > UV-A/blue light
Child terms with annotated genes: External stimuli response > light > UV-A/blue light > PLP-mediated photoperception > photoreceptor (PLP) (1)

External stimuli response > light > UV-A/blue light > PLP-mediated photoperception > photoreceptor (PLP) (1):
TRIDC3BG018200
